Organism: Erigeron canadensis
Source: MapMan bin assignment (PLAZA 5.0)

Genes assigned to this bin (3):
- ECA240G0906
- ECA246G2110
- ECA247G1049

MapMan bin: Protein modification > phosphorylation > protein serine/threonine phosphatase superfamily > PPM/PP2C Mn/Mg-dependent phosphatase families > clade I phosphatase
Identifier: 18.4.25.2.9
Parent bin: Protein modification > phosphorylation > protein serine/threonine phosphatase superfamily > PPM/PP2C Mn/Mg-dependent phosphatase families
